Protein homeostasis > proteolysis > cysteine-type peptidase activities > C50-class protease separase (AESP)
Glycine max, MapMan bin assignment (PLAZA 5.0)

Identifier: 19.4.1.6
Parent bin: Protein homeostasis > proteolysis > cysteine-type peptidase activities

Genes assigned to this bin (2):
- LOC100791010 (separase)
- LOC100805306 (separase)
